A KEGG organism pathway
Organism: Coregonus clupeaformis (lake whitefish) (Eukaryotes > Animals > Fishes > other Teleostei)
Derived from the reference map by orthology, which does not show that the pathway is active here.

Interactions and regulation (reference wiring, genes placed by orthology)
* egf activates the complex of 121535557 [EGFR] group (121535557 [EGFR], 121549646 [EGFR], 121569195 [EGFR], 121581068 [EGFR]) + 121535557 [EGFR] group and 121535557 [EGFR] group.
* 121535557 [EGFR] group activates plcg1/plcg2/121533863 [PLCG1], 121558458 [STAT5B]/121569580 [STAT5B], 121537337 [CRK] group (121537337 [CRK], 121541627 [CRK], 121563139 [CRK], 121567460 [CRK], 121582565 [CRK], 123492215 [CRK]) and 121542715 [SHC1] group (121542715 [SHC1], 121543201 [SHC1], 121533510 [SHC2], 121540343 [SHC2], 121573424 [SHC3], 121582728 [SHC3]) by phosphorylation.
* 121535557 [EGFR] group activates 121537961 [SRC] group (121537961 [SRC], 121545784 [SRC], 121575593 [SRC], 121577962 [SRC]) and 121554074 [GRB2] group (121554074 [GRB2], 121568978 [GRB2], 123481432 [GRB2], 123491201 [GRB2]).
* plcg1/plcg2/121533863 [PLCG1] is linked to camk2b2 group (camk2b2, 121530796 [CAMK2], 121541449 [CAMK2], 121542142 [CAMK2], 121547377 [CAMK2], 121553568 [CAMK2], 121554284 [CAMK2], 121559653 [CAMK2], 121570388 [CAMK2], 121571092 [CAMK2], 121579654 [CAMK2], 121585184 [CAMK2], 121585528 [CAMK2], 123481024 [CAMK2], 123486330 [CAMK2]) via D-myo-Inositol 1,4,5-trisphosphate.
* plcg1/plcg2/121533863 [PLCG1] is linked to prkcab group (prkcab, 121533158 [PRKCA], 121551465 [PRKCA], 123483290 [PRKCA], 121557030 [PRKCB], 121561893 [PRKCB], 121543837 [PRKCG], 121556473 [PRKCG]) via Diacylglycerol.
* 121537961 [SRC] group activates 121542649 [PTK2] group (121542649 [PTK2], 121543307 [PTK2], 121571839 [PTK2], 121586778 [PTK2]) by phosphorylation.
* 121537337 [CRK] group activates 121541667 [ABL1] group (121541667 [ABL1], 121582511 [ABL1], 121533400 [ABL2], 121540239 [ABL2]).
* 121542715 [SHC1] group activates 121554074 [GRB2] group.
* 121554074 [GRB2] group activates sos2 group (sos2, 121544586 [SOS], 121572356 [SOS], 123481437 [SOS]).
* sos2 group activates kras group (kras, 121532188 [HRAS], 121576390 [HRAS], 121551578 [KRAS], 121577009 [KRAS], 123482642 [KRAS]).
* kras group activates araf group (araf, 121556391 [BRAF], 123480947 [BRAF], 121538562 [RAF1], 121545408 [RAF1], 121530684 [ARAF]).
* araf group activates map2k2b group (map2k2b, map2k2a, 121533527 [MAP2K2], 121581348 [MAP2K2]) by phosphorylation.
* map2k2b group activates mapk1 group (mapk1, 121550334 [ERK], 121584339 [ERK], 123491220 [ERK]) by phosphorylation.
* mapk1 group activates mycb group (mycb, mych, 121550033 [MYC], 121569899 [MYC], 121578302 [MYC]) and elk1 by phosphorylation.
* 121554074 [GRB2] group activates gab1.
* gab1 activates pik3cd group (pik3cd, 121533376 [PIK3CA_B_D], 121534970 [PIK3CA_B_D], zgc:158659, 121566901 [PIK3CA_B_D], 121567694 [PIK3CA_B_D], 121580697 [PIK3CA_B_D], 121533661 [PIK3R1_2_3], 121534059 [PIK3R1_2_3], 121535055 [PIK3R1_2_3], 121535583 [PIK3R1_2_3], 121540427 [PIK3R1_2_3], 121541581 [PIK3R1_2_3], 121576870 [PIK3R1_2_3], 121580765 [PIK3R1_2_3], 121581087 [PIK3R1_2_3], 121582619 [PIK3R1_2_3], 121584610 [PIK3R1_2_3]).
* pik3cd group is linked to akt1 group (akt1, akt3a, akt2, akt3b, 121533168 [AKT], 121541975 [AKT], 121544961 [AKT], 121548848 [AKT], 121552196 [AKT], 121567780 [AKT], 121579671 [AKT]) via Phosphatidylinositol-3,4,5-trisphosphate.
* akt1 group activates mtor by phosphorylation.
* akt1 group inhibits bada/badb/121571247 [BAD], 121537086 [GSK3B]/121554634 [GSK3B]/121571637 [GSK3B], 121531728 [CDKN1B] group (121531728 [CDKN1B], 121540605 [CDKN1B], 121554832 [CDKN1B], 121581240 [CDKN1B]) and 121543679 [CDKN1A] group (121543679 [CDKN1A], 121546245 [CDKN1A], 121575291 [CDKN1A], 121578538 [CDKN1A]) by phosphorylation.
* mtor activates 121559072 [RPS6KB] group (121559072 [RPS6KB], 121559390 [RPS6KB], 121568011 [RPS6KB], 121573561 [RPS6KB], 121579764 [RPS6KB]) by phosphorylation.
* mtor inhibits 121530955 [EIF4EBP1] group (121530955 [EIF4EBP1], 121541630 [EIF4EBP1], 121583488 [EIF4EBP1], 121584889 [EIF4EBP1]) by phosphorylation.
* 121535557 [EGFR] group activates plcg1/plcg2/121533863 [PLCG1], cblb group (cblb, 121550913 [CBL], 121560841 [CBL], 121567354 [CBL], 121579371 [CBL]), 121558458 [STAT5B]/121569580 [STAT5B] and 121537337 [CRK] group by phosphorylation.
* 121535557 [EGFR] group activates 121537961 [SRC] group and 121554074 [GRB2] group.
* 121535557 [EGFR] group acts indirectly on nck2a/nck2b/121556311 [NCK2].
* nck2a/nck2b/121556311 [NCK2] activates 121567877 [PAK1] group (121567877 [PAK1], 123483533 [PAK1], 121533441 [PAK2], 121540274 [PAK2], 121587443 [PAK2], 121541885 [PAK3], 121579525 [PAK3], 121564220 [PAK4], 121567529 [PAK4], 121548702 [PAK5], 121552308 [PAK5], 121539222 [PAK6], 121544968 [PAK6], 121552628 [PAK6]).
* 121567877 [PAK1] group acts indirectly on map2k4b group (map2k4b, 121556829 [MAP2K4], 121560426 [MAP2K4], 121582237 [MAP2K4], 121532559 [MAP2K7], 123481420 [MAP2K7]).
* map2k4b group activates mapk10 group (mapk10, 121539343 [JNK], 121541973 [JNK], 121544682 [JNK], 121547071 [JNK], 121553311 [JNK], 121568416 [JNK], 121582737 [JNK]) by phosphorylation.
* mapk10 group activates 121533346 [JUN] group (121533346 [JUN], 121535574 [JUN], 121539880 [JUN], 121573366 [JUN], 121581081 [JUN], 121583151 [JUN]) and elk1 by phosphorylation.
* tgfa/121575878 [TGFA] activates 121535557 [EGFR] group.
* btc activates 121535557 [EGFR] group and 121536997 [ERBB4]/121554931 [ERBB4]/121562370 [ERBB4].
* 121536997 [ERBB4]/121554931 [ERBB4]/121562370 [ERBB4] activates 121542715 [SHC1] group by phosphorylation.
* 121536997 [ERBB4]/121554931 [ERBB4]/121562370 [ERBB4] activates 121554074 [GRB2] group and pik3cd group.
* 121536997 [ERBB4]/121554931 [ERBB4]/121562370 [ERBB4] activates 121558458 [STAT5B]/121569580 [STAT5B] by phosphorylation.
* 121584027 [EREG] activates 121535557 [EGFR] group and 121536997 [ERBB4]/121554931 [ERBB4]/121562370 [ERBB4].
* erbb2 activates 121542715 [SHC1] group by phosphorylation.
* erbb2 activates 121554074 [GRB2] group.
* nrg1/121541094 [NRG1] activates the complex of 121537899 [ERBB3] group (121537899 [ERBB3], 121545855 [ERBB3], 121575249 [ERBB3], 121577607 [ERBB3]) + 121537899 [ERBB3] group, 121537899 [ERBB3] group and 121536997 [ERBB4]/121554931 [ERBB4]/121562370 [ERBB4].
* 121537899 [ERBB3] group activates pik3cd group.
* 121579599 [NRG2] activates 121537899 [ERBB3] group and 121536997 [ERBB4]/121554931 [ERBB4]/121562370 [ERBB4].
* The complex of 121537899 [ERBB3] group + erbb2 activates 121542715 [SHC1] group by phosphorylation.
* The complex of 121537899 [ERBB3] group + erbb2 activates 121554074 [GRB2] group.
* The complex of 121536997 [ERBB4]/121554931 [ERBB4]/121562370 [ERBB4] + erbb2 activates 121542715 [SHC1] group by phosphorylation.
* The complex of 121536997 [ERBB4]/121554931 [ERBB4]/121562370 [ERBB4] + erbb2 activates 121554074 [GRB2] group and pik3cd group.

Genes
* 121533376: phosphatidylinositol 4,5-bisphosphate 3-kinase catalytic subunit alpha isoform isoform X1 [K00922; EC 2.7.1.153]
* 121534970: phosphatidylinositol 4,5-bisphosphate 3-kinase catalytic subunit alpha isoform-like [K00922; EC 2.7.1.153]
* pik3cd (121538393): phosphatidylinositol 4,5-bisphosphate 3-kinase catalytic subunit delta isoform isoform X1 [K00922; EC 2.7.1.153]
* zgc:158659 (121557873): phosphatidylinositol 4,5-bisphosphate 3-kinase catalytic subunit alpha isoform [K00922; EC 2.7.1.153]
* 121566901: phosphatidylinositol 4,5-bisphosphate 3-kinase catalytic subunit beta isoform [K00922; EC 2.7.1.153]
* 121567694: phosphatidylinositol 4,5-bisphosphate 3-kinase catalytic subunit beta isoform-like isoform X1 [K00922; EC 2.7.1.153]
* 121580697: phosphatidylinositol 4,5-bisphosphate 3-kinase catalytic subunit alpha isoform [K00922; EC 2.7.1.153]
* 121533863: 1-phosphatidylinositol 4,5-bisphosphate phosphodiesterase gamma-1 isoform X1 [K01116; EC 3.1.4.11]
* plcg1 (121546104): 1-phosphatidylinositol 4,5-bisphosphate phosphodiesterase gamma-1 isoform X1 [K01116; EC 3.1.4.11]
* bada (121541833): bcl2-associated agonist of cell death [K02158]
* badb (121554365): BCL2 associated agonist of cell death b [K02158]
* 121571247: Bcl-2-antagonist of cell death [K02158]
* 121533661: phosphatidylinositol 3-kinase regulatory subunit gamma-like [K02649]
* 121534059: phosphatidylinositol 3-kinase regulatory subunit gamma isoform X1 [K02649]
* 121535055: phosphatidylinositol 3-kinase regulatory subunit gamma [K02649]
* 121535583: phosphatidylinositol 3-kinase regulatory subunit gamma-like [K02649]
* 121540427: phosphatidylinositol 3-kinase regulatory subunit gamma isoform X1 [K02649]
* 121541581: phosphatidylinositol 3-kinase regulatory subunit alpha isoform X1 [K02649]
* 121576870: phosphatidylinositol 3-kinase regulatory subunit gamma-like [K02649]
* 121580765: phosphatidylinositol 3-kinase regulatory subunit gamma-like [K02649]
* 121581087: phosphatidylinositol 3-kinase regulatory subunit gamma [K02649]
* 121582619: phosphatidylinositol 3-kinase regulatory subunit alpha-like isoform X1 [K02649]
* 121584610: phosphatidylinositol 3-kinase regulatory subunit alpha [K02649]
* 121533158: protein kinase C alpha type isoform X1 [K02677; EC 2.7.11.13]
* 121551465: protein kinase C alpha type-like [K02677; EC 2.7.11.13]
* prkcab (121557105): protein kinase C alpha type [K02677; EC 2.7.11.13]
* 123483290: protein kinase C alpha type-like isoform X1 [K02677; EC 2.7.11.13]
* 121532188: GTPase HRas [K02833]
* 121576390: GTPase HRas [K02833]
* 121537086: glycogen synthase kinase-3 beta isoform X1 [K03083; EC 2.7.11.26]
* 121554634: glycogen synthase kinase-3 beta isoform X1 [K03083; EC 2.7.11.26]
* 121571637: glycogen synthase kinase-3 beta isoform X1 [K03083; EC 2.7.11.26]
* sos2 (121539095): son of sevenless homolog 2 isoform X1 [K03099]
* 121544586: son of sevenless [K03099]
* 121572356: son of sevenless [K03099]
* 123481437: son of sevenless [K03099]
* egf (121537076): pro-epidermal growth factor [K04357]
* 121535557: epidermal growth factor receptor [K04361; EC 2.7.10.1]
* 121549646: melanoma receptor tyrosine-protein kinase isoform X1 [K04361; EC 2.7.10.1]
* 121569195: melanoma receptor tyrosine-protein kinase-like [K04361; EC 2.7.10.1]
* 121581068: epidermal growth factor receptor [K04361; EC 2.7.10.1]
* 121554074: growth factor receptor-bound protein 2 [K04364]
* 121568978: LOW QUALITY PROTEIN: growth factor receptor-bound protein 2 [K04364]
* 123481432: growth factor receptor-bound protein 2-like [K04364]
* 123491201: growth factor receptor-bound protein 2-like [K04364]
* 121556391: LOW QUALITY PROTEIN: serine/threonine-protein kinase B-raf [K04365; EC 2.7.11.1]
* 123480947: LOW QUALITY PROTEIN: serine/threonine-protein kinase B-raf-like [K04365; EC 2.7.11.1]
* 121538562: RAF proto-oncogene serine/threonine-protein kinase-like isoform X1 [K04366; EC 2.7.11.1]
* 121545408: RAF proto-oncogene serine/threonine-protein kinase isoform X1 [K04366; EC 2.7.11.1]
* 121533527: dual specificity mitogen-activated protein kinase kinase 2 [K04369; EC 2.7.12.2]
* map2k2b (121535511): dual specificity mitogen-activated protein kinase kinase 2b [K04369; EC 2.7.12.2]
* map2k2a (121540361): dual specificity mitogen-activated protein kinase kinase 2a [K04369; EC 2.7.12.2]
* 121581348: dual specificity mitogen-activated protein kinase kinase 2 [K04369; EC 2.7.12.2]
* mapk1 (121530742): mitogen-activated protein kinase 1 [K04371; EC 2.7.11.24]
* 121550334: mitogen-activated protein kinase 1 [K04371; EC 2.7.11.24]
* 121584339: mitogen-activated protein kinase 1 [K04371; EC 2.7.11.24]
* 123491220: mitogen-activated protein kinase 1-like [K04371; EC 2.7.11.24]
* elk1 (121546065): ETS domain-containing protein Elk-3 isoform X1 [K04375]
* mycb (121534858): LOW QUALITY PROTEIN: transcriptional regulator Myc-B [K04377]
* 121550033: transcriptional regulator Myc [K04377]
* 121569899: transcriptional regulator Myc [K04377]
* mych (121575608): myelocytomatosis oncogene homolog [K04377]
* 121578302: transcriptional regulator Myc-2-like [K04377]
* 121567877: serine/threonine-protein kinase PAK 1 [K04409; EC 2.7.11.1]
* 123483533: serine/threonine-protein kinase PAK 1-like isoform X1 [K04409; EC 2.7.11.1]
* 121533441: serine/threonine-protein kinase PAK 2 isoform X1 [K04410; EC 2.7.11.1]
* 121540274: serine/threonine-protein kinase PAK 2 [K04410; EC 2.7.11.1]
* 121587443: serine/threonine-protein kinase PAK 2-like isoform X1 [K04410; EC 2.7.11.1]
* map2k4b (121547425): dual specificity mitogen-activated protein kinase kinase 4b isoform X1 [K04430; EC 2.7.12.2]
* 121556829: dual specificity mitogen-activated protein kinase kinase 4 isoform X1 [K04430; EC 2.7.12.2]
* 121560426: dual specificity mitogen-activated protein kinase kinase 4 isoform X1 [K04430; EC 2.7.12.2]
* 121582237: dual specificity mitogen-activated protein kinase kinase 4-like isoform X1 [K04430; EC 2.7.12.2]
* 121532559: dual specificity mitogen-activated protein kinase kinase 7 isoform X1 [K04431; EC 2.7.12.2]
* 123481420: dual specificity mitogen-activated protein kinase kinase 7-like isoform X1 [K04431; EC 2.7.12.2]
* 121537337: C-crk adapter molecule crk [K04438]
* 121541627: C-crk adapter molecule crk [K04438]
* 121563139: C-crk adapter molecule crk [K04438]
* 121567460: C-crk adapter molecule crk [K04438]
* 121582565: C-crk adapter molecule crk [K04438]
* 123492215: C-crk adapter molecule crk [K04438]
* 121539343: mitogen-activated protein kinase 8 isoform X1 [K04440; EC 2.7.11.24]
* 121541973: mitogen-activated protein kinase 9 [K04440; EC 2.7.11.24]
* 121544682: mitogen-activated protein kinase 9-like isoform X1 [K04440; EC 2.7.11.24]
* 121547071: mitogen-activated protein kinase 8 isoform X1 [K04440; EC 2.7.11.24]
* 121553311: mitogen-activated protein kinase 8 isoform X1 [K04440; EC 2.7.11.24]
* 121568416: mitogen-activated protein kinase 8 isoform X1 [K04440; EC 2.7.11.24]
* mapk10 (121573400): mitogen-activated protein kinase 10 isoform X1 [K04440; EC 2.7.11.24]
* 121582737: mitogen-activated protein kinase 10 isoform X1 [K04440; EC 2.7.11.24]
* 121533346: transcription factor AP-1-like [K04448]
* 121535574: transcription factor AP-1-like [K04448]
* 121539880: transcription factor AP-1-like [K04448]
* 121573366: transcription factor AP-1-like [K04448]
* 121581081: transcription factor AP-1 [K04448]
* 121583151: transcription factor AP-1-like [K04448]
* 121533168: RAC-gamma serine/threonine-protein kinase [K04456; EC 2.7.11.1]
* akt1 (121539230): RAC-alpha serine/threonine-protein kinase [K04456; EC 2.7.11.1]
* 121541975: RAC-beta serine/threonine-protein kinase [K04456; EC 2.7.11.1]
* 121544961: RAC-alpha serine/threonine-protein kinase isoform X1 [K04456; EC 2.7.11.1]
* akt3a (121547648): RAC-gamma serine/threonine-protein kinase [K04456; EC 2.7.11.1]
* 121548848: RAC-alpha serine/threonine-protein kinase-like isoform X1 [K04456; EC 2.7.11.1]
* 121552196: RAC-alpha serine/threonine-protein kinase isoform X1 [K04456; EC 2.7.11.1]
* akt2 (121566954): RAC-beta serine/threonine-protein kinase [K04456; EC 2.7.11.1]
* 121567780: RAC-beta serine/threonine-protein kinase [K04456; EC 2.7.11.1]
* 121579671: RAC-beta serine/threonine-protein kinase [K04456; EC 2.7.11.1]
* akt3b (123481415): RAC-gamma serine/threonine-protein kinase [K04456; EC 2.7.11.1]
* 121530796: calcium/calmodulin-dependent protein kinase type II subunit beta isoform X1 [K04515; EC 2.7.11.17]
* 121541449: calcium/calmodulin-dependent protein kinase type II subunit beta isoform X1 [K04515; EC 2.7.11.17]
* 121542142: calcium/calmodulin-dependent protein kinase type II subunit alpha-like [K04515; EC 2.7.11.17]
* 121547377: calcium/calmodulin-dependent protein kinase type II delta chain isoform X1 [K04515; EC 2.7.11.17]
* 121553568: calcium/calmodulin-dependent protein kinase type II subunit gamma isoform X1 [K04515; EC 2.7.11.17]
* 121554284: calcium/calmodulin-dependent protein kinase type II delta chain isoform X1 [K04515; EC 2.7.11.17]
* 121559653: LOW QUALITY PROTEIN: calcium/calmodulin-dependent protein kinase type II delta 2 chain [K04515; EC 2.7.11.17]
* 121570388: calcium/calmodulin-dependent protein kinase type II subunit gamma isoform X1 [K04515; EC 2.7.11.17]
* 121571092: calcium/calmodulin-dependent protein kinase type II subunit delta isoform X1 [K04515; EC 2.7.11.17]
* 121579654: calcium/calmodulin-dependent protein kinase type II subunit alpha isoform X1 [K04515; EC 2.7.11.17]
* camk2b2 (121582124): calcium/calmodulin-dependent protein kinase type II subunit beta isoform X1 [K04515; EC 2.7.11.17]
* 121585184: calcium/calmodulin-dependent protein kinase type II subunit beta isoform X1 [K04515; EC 2.7.11.17]
* 121585528: calcium/calmodulin-dependent protein kinase type II delta chain isoform X1 [K04515; EC 2.7.11.17]
* 123481024: LOW QUALITY PROTEIN: calcium/calmodulin-dependent protein kinase type II delta 2 chain-like [K04515; EC 2.7.11.17]
* 123486330: calcium/calmodulin-dependent protein kinase type II delta 2 chain-like [K04515; EC 2.7.11.17]
* 121559072: ribosomal protein S6 kinase beta-1-like [K04688; EC 2.7.11.1]
* 121559390: LOW QUALITY PROTEIN: ribosomal protein S6 kinase beta-2 [K04688; EC 2.7.11.1]
* 121568011: ribosomal protein S6 kinase beta-1-like [K04688; EC 2.7.11.1]
* 121573561: ribosomal protein S6 kinase beta-1 isoform X1 [K04688; EC 2.7.11.1]
* 121579764: ribosomal protein S6 kinase beta-1 [K04688; EC 2.7.11.1]
* 121550913: E3 ubiquitin-protein ligase CBL isoform X1 [K04707; EC 2.3.2.27]
* 121560841: E3 ubiquitin-protein ligase CBL-like [K04707; EC 2.3.2.27]
* 121567354: E3 ubiquitin-protein ligase CBL-like [K04707; EC 2.3.2.27]
* 121579371: E3 ubiquitin-protein ligase CBL-like [K04707; EC 2.3.2.27]
* erbb2 (121572082): receptor tyrosine-protein kinase erbB-2 [K05083; EC 2.7.10.1]
* 121537899: receptor tyrosine-protein kinase erbB-3 [K05084; EC 2.7.10.1]
* 121545855: receptor tyrosine-protein kinase erbB-3 isoform X1 [K05084; EC 2.7.10.1]
* 121575249: receptor tyrosine-protein kinase erbB-3-like [K05084; EC 2.7.10.1]
* 121577607: receptor tyrosine-protein kinase erbB-3-like isoform X1 [K05084; EC 2.7.10.1]
* 121536997: receptor tyrosine-protein kinase erbB-4-like [K05085; EC 2.7.10.1]
* 121554931: receptor tyrosine-protein kinase erbB-4-like [K05085; EC 2.7.10.1]
* 121562370: receptor tyrosine-protein kinase erbB-4-like isoform X1 [K05085; EC 2.7.10.1]
* 121541094: neuregulin 1 [K05455]
* nrg1 (121581982): neuregulin 1 [K05455]
* 121579599: pro-neuregulin-2, membrane-bound isoform-like isoform X1 [K05456]
* 121537961: proto-oncogene tyrosine-protein kinase Src isoform X1 [K05704; EC 2.7.10.2]
* 121545784: proto-oncogene tyrosine-protein kinase Src-like isoform X1 [K05704; EC 2.7.10.2]
* 121575593: proto-oncogene tyrosine-protein kinase Src-like isoform X1 [K05704; EC 2.7.10.2]
* 121577962: proto-oncogene tyrosine-protein kinase Src isoform X1 [K05704; EC 2.7.10.2]
* 121542649: focal adhesion kinase 1-like isoform X1 [K05725; EC 2.7.10.2]
* 121543307: focal adhesion kinase 1 isoform X1 [K05725; EC 2.7.10.2]
* 121571839: focal adhesion kinase 1 isoform X1 [K05725; EC 2.7.10.2]
* 121586778: focal adhesion kinase 1-like isoform X1 [K05725; EC 2.7.10.2]
* 121541885: serine/threonine-protein kinase PAK 3 isoform X1 [K05733; EC 2.7.11.1]
* 121579525: serine/threonine-protein kinase PAK 3-like isoform X1 [K05733; EC 2.7.11.1]
* 121564220: LOW QUALITY PROTEIN: serine/threonine-protein kinase PAK 4-like [K05734; EC 2.7.11.1]
* 121567529: serine/threonine-protein kinase PAK 4 [K05734; EC 2.7.11.1]
* 121539222: serine/threonine-protein kinase PAK 6-like isoform X1 [K05735; EC 2.7.11.1]
* 121544968: serine/threonine-protein kinase PAK 6-like isoform X1 [K05735; EC 2.7.11.1]
* 121552628: serine/threonine-protein kinase PAK 6-like [K05735; EC 2.7.11.1]
* 121548702: serine/threonine-protein kinase PAK 5-like isoform X2 [K05736; EC 2.7.11.1]
* 121552308: serine/threonine-protein kinase PAK 5-like isoform X1 [K05736; EC 2.7.11.1]
* plcg2 (121576695): 1-phosphatidylinositol 4,5-bisphosphate phosphodiesterase gamma-2 isoform X1 [K05859; EC 3.1.4.11]
* 121542715: SHC-transforming protein 1 [K06279]
* 121543201: SHC-transforming protein 1 [K06279]
* 121541667: tyrosine-protein kinase ABL1 isoform X1 [K06619; EC 2.7.10.2]
* 121582511: tyrosine-protein kinase ABL1-like isoform X1 [K06619; EC 2.7.10.2]
* 121531728: cyclin-dependent kinase inhibitor 1B [K06624]
* 121540605: cyclin-dependent kinase inhibitor 1B [K06624]
* 121554832: cyclin-dependent kinase inhibitor 1B [K06624]
* 121581240: cyclin-dependent kinase inhibitor 1B [K06624]
* 121543679: cyclin-dependent kinase inhibitor 1A [K06625]
* 121546245: cyclin-dependent kinase inhibitor 1A [K06625]
* 121575291: cyclin-dependent kinase inhibitor 1A [K06625]
* 121578538: cyclin-dependent kinase inhibitor 1A [K06625]
* mtor (121537247): serine/threonine-protein kinase mTOR isoform X1 [K07203; EC 2.7.11.1]
* 121530955: eukaryotic translation initiation factor 4E-binding protein 2 [K07205]
* 121541630: eukaryotic translation initiation factor 4E-binding protein 1 [K07205]
* 121583488: eukaryotic translation initiation factor 4E-binding protein 1-like [K07205]
* 121584889: eukaryotic translation initiation factor 4E-binding protein 2 [K07205]
* kras (121532244): GTPase KRas isoform X1 [K07827]
* 121551578: GTPase HRas [K07827]
* 121577009: GTPase KRas isoform X1 [K07827]
* 123482642: GTPase HRas-like [K07827]
* 121575878: transforming growth factor, alpha [K08774]
* tgfa (121578655): transforming growth factor, alpha [K08774]
* 121530684: serine/threonine-protein kinase A-Raf-like isoform X1 [K08845; EC 2.7.11.1]
* araf (121585055): serine/threonine-protein kinase A-Raf [K08845; EC 2.7.11.1]
* 121533400: tyrosine-protein kinase ABL2 isoform X1 [K08887; EC 2.7.10.2]
* 121540239: tyrosine-protein kinase ABL2 isoform X1 [K08887; EC 2.7.10.2]
* gab1 (121535997): GRB2-associated-binding protein 1 isoform X1 [K09593]
* btc (121582207): betacellulin [K09783]
* 121584027: epiregulin [K09784]
* 121558458: signal transducer and activator of transcription 5B isoform X1 [K11224]
* 121569580: signal transducer and activator of transcription 5B isoform X1 [K11224]
* 121533510: SHC-transforming protein 2 [K17447]
* 121540343: SHC-transforming protein 2 [K17447]
* 121573424: SHC-transforming protein 3 [K17448]
* 121582728: SHC-transforming protein 3 [K17448]
* 121557030: protein kinase C beta type isoform X1 [K19662; EC 2.7.11.13]
* 121561893: protein kinase C beta type-like [K19662; EC 2.7.11.13]
* 121543837: protein kinase C alpha type-like [K19663; EC 2.7.11.13]
* 121556473: protein kinase C alpha type-like [K19663; EC 2.7.11.13]
* nck2a (121536552): NCK adaptor protein 2 [K19862]
* nck2b (121537660): NCK adaptor protein 2 [K19862]
* 121556311: NCK adaptor protein 2 [K19862]
* cblb (121579738): E3 ubiquitin-protein ligase CBL-B-B [K22517; EC 2.3.2.27]

Name of this pathway: ErbB signaling pathway - Coregonus clupeaformis (lake whitefish)
KEGG pathway cclu04012
Class: Environmental Information Processing > Signal transduction
